Bacteriochlorophyll biosynthesis (light-independent) in Rhodoferax antarcticus ANT.BR

Class: Porphyrin-containing compound metabolism. Proteins placed by automatic annotation (unreviewed entries).

Member: ferredoxin:protochlorophyllide reductase (ATP-dependent) (EC 1.3.7.7). Genes: bchL (BLL52_2389, A0A1Q8YDN0), bchN (BLL52_2392, A0A1Q8YDN4), bchB (BLL52_2391, A0A1Q8YE78)
  chlorophyllide a + oxidized 2[4Fe-4S]-[ferredoxin] + 2 ADP + 2 phosphate = protochlorophyllide a + reduced 2[4Fe-4S]-[ferredoxin] + 2 ATP + 2 H2O [RHEA:28202]
Member: magnesium-protoporphyrin IX monomethyl ester (oxidative) cyclase (EC 1.14.13.81). Genes: acsF (BLL52_2383, A0A1Q8YDX3)
  Mg-protoporphyrin IX 13-monomethyl ester + 3 NADPH + 3 O2 + 2 H(+) = 3,8-divinyl protochlorophyllide a + 3 NADP(+) + 5 H2O [RHEA:33235]
